Thymidylate biosynthesis in Psychromonas ingrahamii 37

Genome GCF_000015285.1 (Gammaproteobacteria); 5 of 7 orthologous groups present.

- NrdD, Anaerobic ribonucleoside-triphosphate reductase (COG1328; EC 1.1.98.6): PING_RS03900 (WP_011769151.1, 704 aa)
  a ribonucleoside 5'-triphosphate + formate + H(+) = a 2'-deoxyribonucleoside 5'-triphosphate + CO2 + H2O
- Dcd, dCTP deaminase (COG0717; EC 3.5.4.13): PING_RS03980 (WP_011769167.1, 194 aa)
  dCTP + H2O + H(+) = dUTP + NH4(+)
- Dut, dUTP pyrophosphatase (dUTPase) (COG0756; EC 3.6.1.23): PING_RS00335 (WP_086004599.1, 152 aa)
  dUTP + H2O = dUMP + diphosphate + H(+)
- ThyA, Thymidylate synthase (COG0207; EC 2.1.1.45): PING_RS02660 (WP_011768920.1, 283 aa)
  dUMP + (6R)-5,10-methylene-5,6,7,8-tetrahydrofolate = 7,8-dihydrofolate + dTMP
- Tmk, Thymidylate kinase (COG0125; EC 2.7.4.9): PING_RS05795 (WP_011769496.1, 223 aa)
  dTMP + ATP = dTDP + ADP
Not found in this genome: Dut2 (COG4508), ThyX (COG1351)
